Organism: Acinetobacter baumannii AB0057. Proteins placed by automatic annotation (unreviewed entries).

Sub-pathway: acetyl-CoA from acetate
Step 1 of 2: acetate kinase (EC 2.7.2.1). Genes: ackA (AB57_0586, A0A7U3Y4E9)
  acetate + ATP = acetyl phosphate + ADP [RHEA:11352]
Step 2 of 2: phosphate acetyltransferase (EC 2.3.1.8). Genes: AB57_0585 (A0A7U3Y4N6)
  acetyl-CoA + phosphate = acetyl phosphate + CoA [RHEA:19521]

Pathway: acetyl-CoA biosynthesis (metabolic intermediate biosynthesis) in Acinetobacter baumannii AB0057.
